Photosynthesis > photophosphorylation > chlororespiration > NADH dehydrogenase-like (NDH) complex > electron donor-binding subcomplex E > component NdhV
Panicum hallii, MapMan bin assignment (PLAZA 5.0)

Identifier: 1.1.8.1.5.4
Parent bin: Photosynthesis > photophosphorylation > chlororespiration > NADH dehydrogenase-like (NDH) complex > electron donor-binding subcomplex E

Genes assigned to this bin (1):
- Pahal.2G442800
